Organism: Staphylococcus massiliensis S46. Proteins placed by automatic annotation (unreviewed entries).

Sub-pathway: CTP from cytidine
Step 1 of 3: uridine/cytidine kinase (EC 2.7.1.48). Genes: udk (C273_03590, K9AV39)
  cytidine + ATP = CMP + ADP + H(+) [RHEA:24674]
  uridine + ATP = UMP + ADP + H(+) [RHEA:16825]

Pathway: CTP biosynthesis via salvage pathway (pyrimidine metabolism) in Staphylococcus massiliensis S46.
